Organism: Marinomonas mediterranea MMB-1. Proteins placed by automatic annotation (unreviewed entries).

Member: ethanolamine ammonia-lyase (EC 4.3.1.7). Genes: eutC (Marme_0391, F2JYR6), eutB (Marme_0392, F2JYR7)
  ethanolamine = acetaldehyde + NH4(+) [RHEA:15313]

Pathway: ethanolamine degradation (amine and polyamine degradation) in Marinomonas mediterranea MMB-1.
